# RNA biosynthesis > organelle machinery > RNA polymerase activities > plastid-encoded RNA polymerase (PEP) complex > essential co-factor components > component PAP9/FSD2

Organism: Cardamine hirsuta
Source: MapMan bin assignment (PLAZA 5.0)

Genes assigned to this bin (1):
- CARHR256990

Identifier: 15.6.1.2.2.9
Parent bin: RNA biosynthesis > organelle machinery > RNA polymerase activities > plastid-encoded RNA polymerase (PEP) complex > essential co-factor components
